LPS core biosynthesis in Salinivirga cyanobacteriivorans

Class: Bacterial outer membrane biogenesis. Proteins placed by automatic annotation (unreviewed entries).

Member: lipid IVA 3-deoxy-D-manno-octulosonic acid transferase (EC 2.4.99.12). Genes: kdtA (L21SP5_01665, A0A0S2HZM2)
  lipid IVA (E. coli) + CMP-3-deoxy-beta-D-manno-octulosonate = alpha-Kdo-(2->6)-lipid IVA (E. coli) + CMP + H(+) [RHEA:28066]
